Ethanolamine degradation in Ideonella livida

Class: Amine and polyamine degradation. Proteins placed by automatic annotation (unreviewed entries).

Member: ethanolamine ammonia-lyase (EC 4.3.1.7). Genes: eutB (G3A44_02495, A0A7C9PER2), eutC (G3A44_02490, A0A7C9PEW5)
  ethanolamine = acetaldehyde + NH4(+) [RHEA:15313]
